# RNA biosynthesis > RNA polymerase II-dependent transcription > transcription co-activation > MEDIATOR complex > tail module > component MED3/MED27

Organism: Acer truncatum
Source: MapMan bin assignment (PLAZA 5.0)

Genes assigned to this bin (3):
- Atru.chr8.1369
- Atru.chr9.699
- Atru.chr9.700

Identifier: 15.3.4.4.3.2
Parent bin: RNA biosynthesis > RNA polymerase II-dependent transcription > transcription co-activation > MEDIATOR complex > tail module
